UMP biosynthesis via de novo pathway in Pelagerythrobacter rhizovicinus

Class: Pyrimidine metabolism. Proteins placed by automatic annotation (unreviewed entries).

Sub-pathway: (S)-dihydroorotate from bicarbonate
Step 1 of 3: carbamoyl-phosphate synthase (glutamine-hydrolyzing) (EC 6.3.5.5); glutaminase (EC 3.5.1.2). Genes: carA (ETX26_05745, A0A4Q2KRD3)
  hydrogencarbonate + L-glutamine + 2 ATP + H2O = carbamoyl phosphate + L-glutamate + 2 ADP + phosphate + 2 H(+) [RHEA:18633]
  L-glutamine + H2O = L-glutamate + NH4(+) [RHEA:15889]
Step 1 of 3: carbamoyl-phosphate synthase (glutamine-hydrolyzing) (EC 6.3.5.5); carbamoyl-phosphate synthase (ammonia) (EC 6.3.4.16). Genes: carB (ETX26_05740, A0A4Q2KRD1)
  hydrogencarbonate + L-glutamine + 2 ATP + H2O = carbamoyl phosphate + L-glutamate + 2 ADP + phosphate + 2 H(+) [RHEA:18633]
  hydrogencarbonate + NH4(+) + 2 ATP = carbamoyl phosphate + 2 ADP + phosphate + 2 H(+) [RHEA:18029]
Step 2 of 3: aspartate carbamoyltransferase (EC 2.1.3.2). Genes: pyrB (ETX26_01815, A0A4Q2KM66)
  carbamoyl phosphate + L-aspartate = N-carbamoyl-L-aspartate + phosphate + H(+) [RHEA:20013]
Step 3 of 3: dihydroorotase (EC 3.5.2.3). Genes: pyrC (ETX26_04620, A0A4V1QWF8)
  (S)-dihydroorotate + H2O = N-carbamoyl-L-aspartate + H(+) [RHEA:24296]

Sub-pathway: orotate from (S)-dihydroorotate (quinone route)
Step 1 of 1: dihydroorotate dehydrogenase (quinone) (EC 1.3.5.2). Genes: pyrD (ETX26_12460, A0A4Q2KME3)
  (S)-dihydroorotate + a quinone = orotate + a quinol [RHEA:30187]

Sub-pathway: UMP from orotate
Step 1 of 2: orotate phosphoribosyltransferase (EC 2.4.2.10). Genes: pyrE (ETX26_04505, A0A4V1QWF6)
  orotidine 5'-phosphate + diphosphate = orotate + 5-phospho-alpha-D-ribose 1-diphosphate [RHEA:10380]
Step 2 of 2: orotidine-5'-phosphate decarboxylase (EC 4.1.1.23). Genes: ETX26_08380 (A0A4Q2KKI7)
  orotidine 5'-phosphate + H(+) = UMP + CO2 [RHEA:11596]
